Organism: Pasteurella testudinis DSM 23072. Proteins placed by automatic annotation (unreviewed entries).

Other members. Genes: lspA (SAMN05660772_00667, A0A1W1URH5)

Pathway: lipoprotein biosynthesis (signal peptide cleavage) (protein modification) in Pasteurella testudinis DSM 23072.
